UMP biosynthesis via de novo pathway in Leptonema illini DSM 21528

Class: Pyrimidine metabolism. Proteins placed by automatic annotation (unreviewed entries).

Sub-pathway: (S)-dihydroorotate from bicarbonate
Step 1 of 3: carbamoyl-phosphate synthase (glutamine-hydrolyzing) (EC 6.3.5.5); glutaminase (EC 3.5.1.2). Genes: carA (Lepil_2088, H2CFR9)
  hydrogencarbonate + L-glutamine + 2 ATP + H2O = carbamoyl phosphate + L-glutamate + 2 ADP + phosphate + 2 H(+) [RHEA:18633]
  L-glutamine + H2O = L-glutamate + NH4(+) [RHEA:15889]
Step 1 of 3: carbamoyl-phosphate synthase (glutamine-hydrolyzing) (EC 6.3.5.5); carbamoyl-phosphate synthase (ammonia) (EC 6.3.4.16). Genes: carB (Lepil_1303, H2CIK1)
  hydrogencarbonate + L-glutamine + 2 ATP + H2O = carbamoyl phosphate + L-glutamate + 2 ADP + phosphate + 2 H(+) [RHEA:18633]
  hydrogencarbonate + NH4(+) + 2 ATP = carbamoyl phosphate + 2 ADP + phosphate + 2 H(+) [RHEA:18029]
Step 2 of 3: aspartate carbamoyltransferase (EC 2.1.3.2). Genes: pyrB (Lepil_2250, H2CH56)
  carbamoyl phosphate + L-aspartate = N-carbamoyl-L-aspartate + phosphate + H(+) [RHEA:20013]
Step 3 of 3: dihydroorotase (EC 3.5.2.3). Genes: pyrC (Lepil_2796, H2CCK7)
  (S)-dihydroorotate + H2O = N-carbamoyl-L-aspartate + H(+) [RHEA:24296]

Sub-pathway: orotate from (S)-dihydroorotate (quinone route)
Step 1 of 1: dihydroorotate dehydrogenase (quinone) (EC 1.3.5.2). Genes: pyrD (Lepil_2578, H2CL07)
  (S)-dihydroorotate + a quinone = orotate + a quinol [RHEA:30187]

Sub-pathway: UMP from orotate
Step 1 of 2: orotate phosphoribosyltransferase (EC 2.4.2.10). Genes: pyrE (Lepil_3835, H2CAW0)
  orotidine 5'-phosphate + diphosphate = orotate + 5-phospho-alpha-D-ribose 1-diphosphate [RHEA:10380]
Step 2 of 2: orotidine-5'-phosphate decarboxylase (EC 4.1.1.23). Genes: Lepil_2411 (H2CIS0)
  orotidine 5'-phosphate + H(+) = UMP + CO2 [RHEA:11596]

Not placed at a step:
Other members. Genes: Lepil_0822 (H2CED7), Lepil_2525 (H2CK96)
